One subsystem of AGORA2 Aeromonas jandaei Riv2, a genome-scale metabolic model of Aeromonas jandaei Riv2, version 2.01: 4 reactions and 11 genes.

1. Alanyl Aminopeptidase (Cys-Gly), EC 3.4.11.1, 3.4.11.2, 3.4.11.23, 3.4.13.-, 3.4.13.18
   L-cysteinylglycine + Water -> L-cysteine + Glycine  (cytosol)
   Genes: g.239699.CDS.572 or (g.239699.CDS.3849 or g.239699.CDS.3977) or g.239699.CDS.989 or g.239699.CDS.3950 or (g.239699.CDS.437 or g.239699.CDS.349) or g.239699.CDS.2291
   Rhea 28786; KEGG R00899; MetaNetX MNXR95828

2. Gamma-Glutamylcysteine Synthetase, EC 6.3.2.2
   ATP + L-cysteine + L-glutamate -> ADP + gamma-L-Glutamyl-L-cysteine + proton + hydrogenphosphate  (cytosol)
   Genes: g.239699.CDS.1626
   Rhea 13288; KEGG R00894; MetaNetX MNXR100074

3. Glutathione Synthetase, EC 6.3.2.3
   ATP + gamma-L-Glutamyl-L-cysteine + Glycine -> ADP + Reduced glutathione + proton + hydrogenphosphate  (cytosol)
   Genes: g.239699.CDS.259
   Rhea 13560; KEGG R00497; MetaNetX MNXR100450

4. glutathione disulfide reductase, EC 1.8.1.7
   2 Reduced glutathione + Nicotinamide adenine dinucleotide phosphate <-> Oxidized glutathione + proton + Nicotinamide adenine dinucleotide phosphate - reduced  (cytosol)
   Genes: g.239699.CDS.3530
   MetaNetX MNXR2826

Subsystem: Glutathione metabolism